A KEGG organism pathway
Organism: Methanobacterium lacus (Prokaryotes > Archaea > Methanobacteriota > Methanobacterium)
The steps and any description are KEGG's general ones. This genome's genes are matched to them by orthology.

Reaction sequence 1 (genes listed for only part of it):
1. L-Aspartate => 4-Phospho-L-aspartate. ATP + L-Aspartate <=> ADP + 4-Phospho-L-aspartate (R00480, EC 2.7.2.4). Catalysed by aspartate kinase: Metbo_1907.
2. 4-Phospho-L-aspartate => L-Aspartate 4-semialdehyde. L-Aspartate 4-semialdehyde + Orthophosphate + NADP+ <=> 4-Phospho-L-aspartate + NADPH + H+ (R02291, EC 1.2.1.11). Catalysed by aspartate-semialdehyde dehydrogenase: Metbo_1904.
3. L-Aspartate 4-semialdehyde <=> L-Homoserine. L-Homoserine + NAD+ <=> L-Aspartate 4-semialdehyde + NADH + H+ (R01773, EC 1.1.1.3). Catalysed by homoserine dehydrogenase: Metbo_1173, Metbo_0288. Alternatively: L-Homoserine + NADP+ <=> L-Aspartate 4-semialdehyde + NADPH + H+ (R01775, EC 1.1.1.3). Catalysed by homoserine dehydrogenase: Metbo_1173, Metbo_0288.
4. L-Homoserine => O-Phospho-L-homoserine. Reaction R01771. No gene is listed for this step.
5. O-Phospho-L-homoserine => L-Threonine. O-Phospho-L-homoserine + H2O <=> L-Threonine + Orthophosphate (R01466, EC 4.2.3.1). Catalysed by threonine synthase: Metbo_0613.

Reaction sequence 2 (genes listed for only part of it):
1. 3-Phospho-D-glycerate <=> 3-Phosphonooxypyruvate. 3-Phospho-D-glycerate + NAD+ <=> 3-Phosphonooxypyruvate + NADH + H+ (R01513, EC 1.1.1.95). Catalysed by D-3-phosphoglycerate dehydrogenase / 2-oxoglutarate reductase: Metbo_0422.
2. 3-Phosphonooxypyruvate <=> O-Phospho-L-serine. Reaction R04173. No gene is listed for this step.
3. O-Phospho-L-serine => L-Serine. O-Phospho-L-serine + H2O <=> L-Serine + Orthophosphate (R00582, EC 3.1.3.3). Catalysed by phosphoserine phosphatase: Metbo_2075.

Further reactions:
  Glycine <=> L-Serine. 5,10-Methylenetetrahydrofolate + Glycine + H2O <=> Tetrahydrofolate + L-Serine (R00945, EC 2.1.2.1). Catalysed by glycine hydroxymethyltransferase: Metbo_0162, Metbo_1243.
  Dihydrolipoylprotein => Lipoylprotein. Dihydrolipoylprotein + NAD+ <=> Lipoylprotein + NADH + H+ (R03815, EC 1.8.1.4). Catalysed by dihydrolipoyl dehydrogenase: Metbo_2051.
  L-Serine => L-Tryptophan. L-Serine + Indoleglycerol phosphate <=> L-Tryptophan + D-Glyceraldehyde 3-phosphate + H2O (R02722, EC 4.2.1.20). Catalysed by tryptophan synthase alpha chain: Metbo_2043; tryptophan synthase beta chain: Metbo_2044; tryptophan synthase beta chain: Metbo_0070.
  2-Phospho-D-glycerate <=> 3-Phospho-D-glycerate (R01518, EC 5.4.2.12). Catalysed by 2,3-bisphosphoglycerate-independent phosphoglycerate mutase: Metbo_1172, Metbo_2291.

Name of this pathway: Glycine, serine and threonine metabolism - Methanobacterium lacus
KEGG pathway mel00260
Class: Metabolism > Amino acid metabolism

Serine is derived from 3-phospho-D-glycerate, an intermediate of glycolysis, and glycine is derived from serine. Threonine is an essential amino acid, which animals cannot synthesize. In bacteria and plants, threonine is derived from aspartate.
